Protein modification > lipidation > Cys-linked S-acylation
Aegilops tauschii, MapMan bin assignment (PLAZA 5.0)

Identifier: 18.3.3
Parent bin: Protein modification > lipidation
Child terms with annotated genes: Protein modification > lipidation > Cys-linked S-acylation > protein S-acyltransferase (3)

Protein modification > lipidation > Cys-linked S-acylation > protein S-acyltransferase (3):
AET4Gv20351500, AET6Gv20372400, AET7Gv21265900
